A KEGG organism pathway
Organism: Phocaeicola salanitronis (Prokaryotes > Bacteria > Bacteroidota > Phocaeicola)
Projected from a reference pathway through KEGG orthologs, so not all of it need apply to this organism.

Reaction sequence 1
1. 5-Phospho-alpha-D-ribose 1-diphosphate <=> 1-(5-Phospho-D-ribosyl)-ATP. 1-(5-Phospho-D-ribosyl)-ATP + Diphosphate <=> ATP + 5-Phospho-alpha-D-ribose 1-diphosphate (R01071, EC 2.4.2.17). Catalysed by ATP phosphoribosyltransferase: Bacsa_1545.
2. 1-(5-Phospho-D-ribosyl)-ATP => Phosphoribosyl-AMP. 1-(5-Phospho-D-ribosyl)-ATP + H2O <=> Phosphoribosyl-AMP + Diphosphate (R04035, EC 3.6.1.31). Catalysed by phosphoribosyl-AMP cyclohydrolase / phosphoribosyl-ATP pyrophosphohydrolase: Bacsa_0943.
3. Phosphoribosyl-AMP => 5-(5-Phospho-D-ribosylaminoformimino)-1-(5-phosphoribosyl)-imidazole-4-carboxamide. Phosphoribosyl-AMP + H2O <=> 5-(5-Phospho-D-ribosylaminoformimino)-1-(5-phosphoribosyl)-imidazole-4-carboxamide (R04037, EC 3.5.4.19). Catalysed by phosphoribosyl-AMP cyclohydrolase / phosphoribosyl-ATP pyrophosphohydrolase: Bacsa_0943.
4. 5-(5-Phospho-D-ribosylaminoformimino)-1-(5-phosphoribosyl)-imidazole-4-carboxamide <=> N-(5'-Phospho-D-1'-ribulosylformimino)-5-amino-1-(5''-phospho-D-ribosyl)-4-imidazolecarboxamide (R04640, EC 5.3.1.16). Catalysed by phosphoribosylformimino-5-aminoimidazole carboxamide ribotide isomerase: Bacsa_0941.
5. N-(5'-Phospho-D-1'-ribulosylformimino)-5-amino-1-(5''-phospho-D-ribosyl)-4-imidazolecarboxamide => D-erythro-1-(Imidazol-4-yl)glycerol 3-phosphate. N-(5'-Phospho-D-1'-ribulosylformimino)-5-amino-1-(5''-phospho-D-ribosyl)-4-imidazolecarboxamide + L-Glutamine <=> D-erythro-1-(Imidazol-4-yl)glycerol 3-phosphate + 1-(5'-Phosphoribosyl)-5-amino-4-imidazolecarboxamide + L-Glutamate (R04558, EC 4.3.2.10). Catalysed by imidazole glycerol-phosphate synthase subunit HisF: Bacsa_0942; imidazole glycerol-phosphate synthase subunit HisH: Bacsa_0940.
6. D-erythro-1-(Imidazol-4-yl)glycerol 3-phosphate => 3-(Imidazol-4-yl)-2-oxopropyl phosphate. D-erythro-1-(Imidazol-4-yl)glycerol 3-phosphate <=> 3-(Imidazol-4-yl)-2-oxopropyl phosphate + H2O (R03457, EC 4.2.1.19). Catalysed by imidazoleglycerol-phosphate dehydratase / histidinol-phosphatase: Bacsa_1548.
7. 3-(Imidazol-4-yl)-2-oxopropyl phosphate <=> L-Histidinol phosphate. L-Histidinol phosphate + 2-Oxoglutarate <=> 3-(Imidazol-4-yl)-2-oxopropyl phosphate + L-Glutamate (R03243, EC 2.6.1.9). Catalysed by histidinol-phosphate aminotransferase: Bacsa_1547.
8. L-Histidinol phosphate => L-Histidinol. L-Histidinol phosphate + H2O <=> L-Histidinol + Orthophosphate (R03013, EC 3.1.3.15). Catalysed by imidazoleglycerol-phosphate dehydratase / histidinol-phosphatase: Bacsa_1548.
9. L-Histidinol => L-Histidinal. L-Histidinol + NAD+ <=> L-Histidinal + NADH + H+ (R03012, EC 1.1.1.23). Catalysed by histidinol dehydrogenase: Bacsa_1546.
10. L-Histidinal => L-Histidine. L-Histidinal + H2O + NAD+ <=> L-Histidine + NADH + H+ (R01163, EC 1.1.1.23). Catalysed by histidinol dehydrogenase: Bacsa_1546.

Compounds on the reference map, across all species
L-Glutamate; 2-Oxoglutarate; L-Aspartate; L-Cysteine; 5-Phospho-alpha-D-ribose 1-diphosphate; L-Histidine; Carnosine; Histamine; N-Formimino-L-glutamate; gamma-L-Glutamyl-L-cysteine; Urocanate; L-Histidinol; N-Formyl-L-aspartate; N-Formyl-L-glutamate; L-Histidinol phosphate; N(pi)-Methyl-L-histidine; beta-Alanyl-N(pi)-methyl-L-histidine; 3-(Imidazol-4-yl)-2-oxopropyl phosphate; L-Histidinal; 1-(5-Phospho-D-ribosyl)-ATP; Phosphoribosyl-AMP; Imidazole-4-acetate; Imidazol-5-yl-pyruvate; N-Formimino-L-aspartate; 4-Imidazolone-5-propanoate; 1-(5-Phosphoribosyl)imidazole-4-acetate; D-erythro-1-(Imidazol-4-yl)glycerol 3-phosphate; 1-(5'-Phosphoribosyl)-5-amino-4-imidazolecarboxamide; 5-(5-Phospho-D-ribosylaminoformimino)-1-(5-phosphoribosyl)-imidazole-4-carboxamide; N-(5'-Phospho-D-1'-ribulosylformimino)-5-amino-1-(5''-phospho-D-ribosyl)-4-imidazolecarboxamide; N-Methylhistamine; Imidazole-4-acetaldehyde; (1-Ribosylimidazole)-4-acetate; 4-Imidazolone-5-acetate; 4-(beta-Acetylaminoethyl)imidazole; Hydantoin-5-propionate; Imidazole lactate; Ergothioneine; Thiourocanic acid; 4-Oxoglutaramate; Hercynine; Methylimidazole acetaldehyde; Methylimidazoleacetic acid; N-Carbamyl-L-glutamate; Isoglutamine; Formylisoglutamine; Dihydrourocanate; S-(Hercyn-2-yl)-L-cysteine S-oxide; gamma-L-Glutamyl-S-(hercyn-2-yl)-L-cysteine S-oxide

Name of this pathway: Histidine metabolism - Phocaeicola salanitronis
KEGG pathway bsa00340
Class: Metabolism > Amino acid metabolism

Modules complete in this genome
  Histidine biosynthesis, PRPP => histidine (M00026)

Related pathways
  Pentose phosphate pathway; Purine metabolism; Alanine, aspartate and glutamate metabolism
